Organism: Aphanizomenon flos-aquae DEX188, genome GCA_017346855.1 (Cyanobacteriota); 9 of 10 orthologous groups of one pathway present.

- PyrB, Asparta (COG0540; Hte carbamoyltransferase, catalytic subunit): HEQ12_06285 (QSV66599.1, 331 aa)
- AllB, Dihydroorotase (COG0044; EC 3.5.2.3): HEQ12_00315 (QSV65570.1, 424 aa), HEQ12_10570 (QSV67332.1, 441 aa)
  (S)-dihydroorotate + H2O = N-carbamoyl-L-aspartate + H(+)
- PyrD, Dihydroorotate dehydrogenase (COG0167; EC 1.3.5.2): HEQ12_08435 (QSV66971.1, 379 aa), HEQ12_11585 (QSV67500.1, 339 aa)
  (S)-dihydroorotate + a quinone = orotate + a quinol
- PyrE, Orotate phosphoribosyltransferase (COG0461; EC 2.4.2.10): HEQ12_02195 (QSV65891.1, 206 aa), HEQ12_16400 (QSV68335.1, 482 aa)
  orotidine 5'-phosphate + diphosphate = orotate + 5-phospho-alpha-D-ribose 1-diphosphate
- PyrF, Orotidine-5'-phosphate decarboxylase (COG0284; EC 4.1.1.23): HEQ12_12810 (QSV67717.1, 246 aa), HEQ12_16400 (QSV68335.1, 482 aa)
  orotidine 5'-phosphate + H(+) = UMP + CO2
- Adk, Adenylate kinase (COG0563; EC 2.7.4.3): HEQ12_17805 (QSV68576.1, 184 aa)
  AMP + ATP = 2 ADP
- PyrH, Uridylate kinase (COG0528; EC 2.7.4.22): HEQ12_01945 (QSV65844.1, 242 aa)
  UMP + ATP = UDP + ADP
- Ndk, Nucleoside diphosphate kinase (COG0105; EC 2.7.4.6): HEQ12_12510 (QSV69216.1, 149 aa)
  (1) a ribonucleoside 5'-diphosphate + ATP = a ribonucleoside 5'-triphosphate + ADP. (2) a 2'-deoxyribonucleoside 5'-diphosphate + ATP = a 2'-deoxyribonucleoside 5'-triphosphate + ADP
- PyrG, CTP synthase (UTP-ammonia lyase) (COG0504; EC 6.3.4.2): HEQ12_06905 (QSV66713.1, 545 aa)
  UTP + L-glutamine + ATP + H2O = CTP + L-glutamate + ADP + phosphate + 2 H(+)
Not found in this genome: PyrC (COG0418)

Pathway or system: Pyrimidine biosynthesis.
